A KEGG organism pathway
Organism: Bombyx mandarina (wild silkworm) (Eukaryotes > Animals > Insects > Lepidoptera)
Genes are placed on KEGG's reference pathway by orthology. The organism may not use every step.

## Interactions and regulation (reference wiring, genes placed by orthology)
- Key: -> activation, -| inhibition, => induced expression, =| repressed expression, --- binding, -+- dissociation, ..> indirect effect, -/- lost interaction, ... state change.
- aos -| Egfr
- Egfr -> drk
- Sos --- drk
- raf phosphorylates Dsor1
- Dsor1 phosphorylates rl
- rl phosphorylates pnt
- rl -| aop
- pnt -| br

## Genes
- aos (114248621): protein giant-lens (argos) [K02104]
- AGO3 (114251661): piwi-like protein Ago3 [K02156]
- br (114247275): broad-complex core protein [K02174]
- Bm_Bre5 (114244639): beta-1,3-galactosyltransferase brn-like isoform X1 [K02175; EC 2.4.1.62, 2.4.1.-]
- 114243149: CUGBP Elav-like family member 1 isoform X1 [K02177]
- capu (114246066): formin-like protein 5 [K02184]
- _Bre3 (114249719): beta-1,4-mannosyltransferase [K02359; EC 2.4.1.-]
- N (114242676): Notch 1 [K02599]
- orb (114239971): cytoplasmic polyadenylation element-binding protein 1-B [K02602]
- orb2 (114250474): cytoplasmic polyadenylation element-binding protein 2 isoform X1 [K02602]
- pnt (114240305): ETS-like protein pointed isoform X1 [K02678]
- Sos (114245768): son of sevenless [K03099]
- sqd (114246686): RNA-binding protein squid isoform X1 [K03102]
- aop (114249713): ets DNA-binding protein pokkuri [K03211]
- Egfr (114245679): epidermal growth factor receptor isoform X1 [K04361; EC 2.7.10.1]
- drk (114253365): protein enhancer of sevenless 2B [K04364]
- raf (114242624): raf homolog serine/threonine-protein kinase Raf isoform X1 [K04365; EC 2.7.11.1]
- Dsor1 (114252971): dual specificity mitogen-activated protein kinase kinase dSOR1 isoform X1 [K04368; EC 2.7.12.2]
- rl (114248880): mitogen-activated protein kinase 1 [K04371; EC 2.7.11.24]

The pathway described above: Dorso-ventral axis formation - Bombyx mandarina (wild silkworm)
KEGG pathway bman04320
Class: Organismal Systems > Development and regeneration
